Phospholipid biosynthesis in Citrobacter freundii CFNIH1

Genome GCA_000648515.1 (Gammaproteobacteria); 8 of 8 orthologous groups present.

- PlsB, Glycerol-3-phosphate O-acyltransferase (COG2937; EC 2.3.1.15): CFNIH1_07875 (AHY11427.1, 806 aa)
- PlsC, 1-acyl-sn-glycerol-3-phosphate acyltransferase (COG0204; EC 2.3.1.51): CFNIH1_01140 (AHY10173.1, 719 aa), CFNIH1_02355 (AHY10397.1, 245 aa), CFNIH1_06870 (AHY11245.1, 311 aa)
- CdsA, CDP-diglyceride synthetase (COG0575; EC 2.7.7.41): CFNIH1_10555 (AHY11933.1, 285 aa)
- Cls, Phosphatidylserine/phosphatidylglycerophosphate/cardiolipin synthase (COG1502; EC 2.7.8.8): CFNIH1_14065 (AHY12597.1, 413 aa), CFNIH1_15230 (AHY12822.1, 473 aa), CFNIH1_19325 (AHY13599.1, 486 aa), CFNIH1_24330 (AHY14548.1, 451 aa)
- Psd, Phosphatidylserine decarboxylase (COG0688; EC 4.1.1.65): CFNIH1_08460 (AHY11536.1, 322 aa)
- PgsA, Phosphatidylglycerophosphate synthase (COG0558; EC 2.7.8.5): CFNIH1_16180 (AHY13002.1, 207 aa), CFNIH1_20785 (AHY13869.1, 182 aa)
- PgpA, Phosphatidylglycerophosphatase A (COG1267; EC 3.1.3.27): CFNIH1_12185 (AHY12244.1, 172 aa)
- PgpB, Membrane-associated phospholipid phosphatase (COG0671; EC 3.1.3.27): CFNIH1_14330 (AHY12649.1, 202 aa), CFNIH1_18845 (AHY13510.1, 254 aa)
